EMBL GEMs Virgibacillus halodenitrificans PDB F2: Vitamins and Cofactor Biosynthesis
Organism: Virgibacillus halodenitrificans PDB F2
5 reactions and 3 genes.
The model file names no subsystems; reactions are grouped by the subsystem or pathway that their identifiers have in BiGG, VMH, KEGG or MetaCyc, so a group may be only a fragment of its pathway.

1. Acyl Carrier Protein Synthase, EC 3.6.1.-
   Coenzyme A + H2O -> 2 H+ + Pantetheine 4'-phosphate + Adenosine 3',5'-bisphosphate  (cytosol)
   Genes: BME96_RS17800

2. Hydroxymethylpyrimidine kinase (CTP)
   4-Amino-5-hydroxymethyl-2-methylpyrimidine + CTP -> 4-Amino-2-methyl-5-phosphomethylpyrimidine + CDP + H+  (cytosol)
   Genes: thiD

3. Hydroxymethylpyrimidine kinase (UTP)
   4-Amino-5-hydroxymethyl-2-methylpyrimidine + UTP -> 4-Amino-2-methyl-5-phosphomethylpyrimidine + H+ + UDP  (cytosol)
   Genes: thiD

4. Hydroxymethylpyrimidine kinase (GTP)
   4-Amino-5-hydroxymethyl-2-methylpyrimidine + GTP -> 4-Amino-2-methyl-5-phosphomethylpyrimidine + GDP + H+  (cytosol)
   Genes: thiD

5. Phosphopantothenate-cysteine ligase, EC 6.3.2.5
   D-4'-Phosphopantothenate + CTP + L-Cysteine -> N-((R)-4-Phosphopantothenoyl)-L-cysteine + CDP + H+ + Phosphate  (cytosol)
   Genes: coaBC